Pathway: Biotin metabolism - Enterobacterales bacterium endosymbiont of Anomoneura mori
KEGG pathway ebo00780
Organism: Enterobacterales bacterium endosymbiont of Anomoneura mori (Prokaryotes > Bacteria > Enterobacteria > unclassified Enterobacterales)
The steps and any description are KEGG's general ones. This genome's genes are matched to them by orthology.
Only part of this genome's gene assignments is listed here.
Class: Metabolism > Metabolism of cofactors and vitamins

Biotin (vitamin H or vitamin B7) is the essential cofactor of biotin-dependent carboxylases, such as pyruvate carboxylase and acetyl-CoA carboxylase. Mammals cannot synthesize biotin, while in bacteria, fungi, and plants it is synthesized from pimelate thioester through different pathways. In E. coli and many organisms, pimelate thioester is derived from malonyl-ACP. The pathway starts with the methylation to malonyl-ACP methyl ester, followed by the fatty acid chain elongation cycle to form pimeloyl-ACP methyl ester, which is then demethylated to form pimeloyl-ACP. Pimeloyl-ACP is converted to biotin through the final four steps in the biotin bicyclic ring assembly, which are conserved among biotin-producing organisms. In B. subtilis, biotin is derived from pimeloyl-ACP formed by oxidative cleavage of long-chain acyl-ACPs. Some bacteria synthesize biotin from pimeloyl-CoA derived from pimelate. Biotin is covalently attached to biotin-dependent carboxylase by biotin protein ligase, also known as holocarboxylase synthase in mammals, to form an active holocarboxylase. After degradation of the biotinylated carboxylase into biocytin, it is further degraded by biotinidase to release free biotin, which is recycled in holocarboxylase synthesis. Biotin is catabolized by beta-oxidation of the valeric acid side chain or oxidation of sulfur in the heterocyclic ring.

## Biotin biosynthesis, pimeloyl-ACP/CoA => biotin (module M00123, partly present)
1) Pimeloyl-[acyl-carrier protein] => 8-Amino-7-oxononanoate. Reaction R10124.
2) New starting compound: Pimeloyl-CoA => 8-Amino-7-oxononanoate. Reaction R03210.
3) 8-Amino-7-oxononanoate => 7,8-Diaminononanoate. S-Adenosyl-L-methionine + 8-Amino-7-oxononanoate <=> S-Adenosyl-4-methylthio-2-oxobutanoate + 7,8-Diaminononanoate (R03231, EC 2.6.1.62). Catalysed by adenosylmethionine---8-amino-7-oxononanoate aminotransferase: bioA (SSAmo_1770).
4) 7,8-Diaminononanoate => Dethiobiotin. ATP + 7,8-Diaminononanoate + CO2 <=> ADP + Orthophosphate + Dethiobiotin (R03182, EC 6.3.3.3). Catalysed by dethiobiotin synthetase: bioD (SSAmo_1790).
5) Dethiobiotin => Biotin. Dethiobiotin + Sulfur donor + 2 S-Adenosyl-L-methionine + 2 e- + 2 H+ <=> Biotin + 2 L-Methionine + 2 5'-Deoxyadenosine (R01078, EC 2.8.1.6). Catalysed by biotin synthase: bioB (SSAmo_1780).

## Further reactions
  8-Amino-7-(carboxyamino)nonanoate => Dethiobiotin. 8-Amino-7-(carboxyamino)nonanoate + ATP <=> Dethiobiotin + ADP + Orthophosphate (R12934, EC 6.3.3.3). Catalysed by dethiobiotin synthetase: bioD.
